A KEGG organism pathway
Organism: Lates calcarifer (barramundi perch) (Eukaryotes > Animals > Fishes > other Teleostei)
Projected from a reference pathway through KEGG orthologs, so not all of it need apply to this organism.

[Interactions and regulation (reference wiring, genes placed by orthology)]
  tgfbr1b group (tgfbr1b, tgfbr2l, 108876301 [TGFBR2], 108889085 [TGFBR2]) phosphorylates smad2/smad3b/smad3a.
  The complex of sh3kbp1 + sh3gl1b group (sh3gl1b, sh3gl3a, sh3gl2a, sh3gl3b, sh3glb1a, 108883613 [SH3GL], 108886836 [SH3GL], 108874986 [SH3GLB2], 108877809 [SH3GLB2], 108878427 [SH3GLB2]) + cbl group (cbl, cblb, cblc, 108893685 [CBL]) binds egfra group (egfra, pdgfra, fgfr2, fgfr3, fgfr4, igf1ra, igf1rb, 108894667 [EGFR], si:ch211-167j9.5).
  The complex of epn2 group (epn2, epn3b, epn1b, epn1a, epn3a) + eps15 group (eps15, 108884181 [EPS15], 108896746 [EPS15], 108896957 [EPS15]) binds egfra group.
  The complex of clta group (clta, cltb, cltcl1, cltca, 108879399 [CLTC]) + ap2a1 group (ap2a1, ap2b1, ap2m1b, ap2s1, 108894262 [AP2A], 108883640 [AP2M1]) binds ehd2b/108886331 [EHD2].
  cblb group (cbl, cblb, cblc, nedd4a, nedd4l, mdm2, traf6, rnf41, itchb, itcha, smurf1, smurf2, 108893685 [CBL], 108875765 [SMURF], 108898298 [WWP1]) ubiquitinates egfra group.
  The complex of ldlrap1b group (ldlrap1b, ldlrap1a, si:dkey-71h2.2, si:dkey-19b23.8) + dab2 binds ldlrb/ldlra.
  rhoca group (rhoca, rhoab, 108876465 [RHOA], 108877880 [RHOA], 108886517 [RHOA], 108900458 [RHOA]) binds il2rb.
  src/108873557 [SRC] phosphorylates cav1 group (cav1, cav4b, cav4a, cav2, cav3).
  ehd3 binds 108898090 [RBSN].
  108898090 [RBSN] binds rab4a and ehd1a.
  rab4a binds rufy2/rufy1.
  ehd1a binds rab11fip5a/rab11fip5b/108886263 [RAB11FIP1_2_5].
  rab11fip5a/rab11fip5b/108886263 [RAB11FIP1_2_5] binds rab11al group (rab11al, 108894177 [RAB11A], 108879053 [RAB11B], 108879054 [RAB11B], 108883652 [RAB11B]).
  vps45 binds 108898090 [RBSN].
  chmp5a/chmp5b binds vps4b/vps4a/108879104 [VPS4].
  vps4b/vps4a/108879104 [VPS4] binds vta1.
  chmp7 binds chmp4ba group (chmp4ba, chmp4c, 108891678 [CHMP4A_B], 108901941 [CHMP4A_B]).
  chmp4ba group binds pdcd6ip.
  chmp1a/108882750 [CHMP1]/108893704 [CHMP1] binds the complex of vps4b/vps4a/108879104 [VPS4] + vta1 and chmp2a/chmp2ba.
  hgs binds stam/stam2.
  mvb12bb/mvb12a/mvb12ba binds pdcd6ip.

[Genes]
  pip5k1bb (108878370): phosphatidylinositol 4-phosphate 5-kinase type-1 beta [K00889; EC 2.7.1.68]
  pip5k1ca (108879016): phosphatidylinositol 4-phosphate 5-kinase type-1 gamma isoform X1 [K00889; EC 2.7.1.68]
  108883622: phosphatidylinositol 4-phosphate 5-kinase type-1 gamma isoform X1 [K00889; EC 2.7.1.68]
  108888867: LOW QUALITY PROTEIN: phosphatidylinositol 4-phosphate 5-kinase type-1 alpha-like [K00889; EC 2.7.1.68]
  108889469: phosphatidylinositol 4-phosphate 5-kinase type-1 beta [K00889; EC 2.7.1.68]
  108889629: phosphatidylinositol 4-phosphate 5-kinase type-1 alpha isoform X2 [K00889; EC 2.7.1.68]
  108894377: phosphatidylinositol 4-phosphate 5-kinase type-1 gamma [K00889; EC 2.7.1.68]
  108901122: phosphatidylinositol 4-phosphate 5-kinase type-1 beta isoform X1 [K00889; EC 2.7.1.68]
  grk7b (108872393): rhodopsin kinase grk7-b [K00909; EC 2.7.11.14]
  grk7a (108883732): rhodopsin kinase grk7a [K00909; EC 2.7.11.14]
  grk1a (108888009): rhodopsin kinase GRK1 [K00909; EC 2.7.11.14]
  grk1b (108893917): rhodopsin kinase GRK1b [K00909; EC 2.7.11.14]
  108901057: LOW QUALITY PROTEIN: rhodopsin kinase GRK1-like [K00909; EC 2.7.11.14]
  grk3 (108895613): beta-adrenergic receptor kinase 2 [K00910; EC 2.7.11.15]
  pld1a (108874989): phospholipase D1a [K01115; EC 3.1.4.4]
  pld1b (108885013): phospholipase D1 isoform X1 [K01115; EC 3.1.4.4]
  pld2 (108893862): phospholipase D2 [K01115; EC 3.1.4.4]
  dnm1a (108874455): dynamin-1a isoform X5 [K01528; EC 3.6.5.5]
  dnm3a (108879081): dynamin 3a isoform X1 [K01528; EC 3.6.5.5]
  dnm3b (108883841): dynamin-3 [K01528; EC 3.6.5.5]
  108894323: dynamin-1 isoform X1 [K01528; EC 3.6.5.5]
  108875409: GTPase HRas [K02833]
  traf6 (108887802): TNF receptor-associated factor 6 isoform X1 [K03175; EC 2.3.2.27]
  hspa1b (108876426): heat shock 70 kDa protein-like [K03283]
  108877984: heat shock 70 kDa protein 1 [K03283]
  hsc70 (108890440): heat shock cognate 71 kDa protein [K03283]
  108892190: heat shock 70 kDa protein 1 [K03283]
  108892212: heat shock 70 kDa protein 1-like [K03283]
  hspa8 (108893338): LOW QUALITY PROTEIN: heat shock cognate 70 kDa protein [K03283]
  108899774: heat shock cognate 71 kDa protein [K03283]
  127138925: heat shock 70 kDa protein 1-like [K03283]
  pard3ab (108880948): partitioning defective 3 homolog isoform X1 [K04237]
  108898296: partitioning defective 3 homolog [K04237]
  egfra (108883329): epidermal growth factor receptor [K04361; EC 2.7.10.1]
  108894667: melanoma receptor tyrosine-protein kinase [K04361; EC 2.7.10.1]
  pdgfra (108879100): LOW QUALITY PROTEIN: platelet-derived growth factor receptor alpha [K04363; EC 2.7.10.1]
  108876301: TGF-beta receptor type-2 [K04388; EC 2.7.11.30]
  tgfbr2l (108881978): TGF-beta receptor type-2 [K04388; EC 2.7.11.30]
  108889085: TGF-beta receptor type-2 isoform X1 [K04388; EC 2.7.11.30]
  cdc42 (108877499): cell division control protein 42 homolog isoform X1 [K04393]
  cdc42l (108880752): cell division cycle 42, like [K04393]
  108882149: cell division control protein 42 homolog isoform X1 [K04393]
  108887526: cell division control protein 42 homolog [K04393]
  arrb1 (108874434): beta-arrestin-1 [K04439]
  arrb2a (108877244): arrestin, beta 2a isoform X1 [K04439]
  108895236: arrestin red cell isoform X1 [K04439]
  smad2 (108878489): mothers against decapentaplegic homolog 2 isoform X1 [K04500]
  smad2 (108886018): mothers against decapentaplegic homolog 2 [K04500]
  rhoca (108873547): ras homolog family member Ca [K04513]
  108876465: rho-related GTP-binding protein RhoA-D isoform X1 [K04513]
  108877880: rho-related GTP-binding protein RhoA-C [K04513]
  rhoab (108882564): rho-related GTP-binding protein RhoA-B [K04513]
  108886517: transforming protein RhoA [K04513]
  108900458: rho-related GTP-binding protein RhoA-C [K04513]
  clta (108885365): clathrin light chain A isoform X1 [K04644]
  cltb (108882851): clathrin light chain B [K04645]
  108879399: clathrin heavy chain 1 isoform X1 [K04646]
  cltcl1 (108881539): clathrin heavy chain 1 isoform X1 [K04646]
  cltca (108893519): clathrin, heavy chain a (Hc) isoform X2 [K04646]
  tgfbr1b (108898453): LOW QUALITY PROTEIN: TGF-beta receptor type-1b [K04674; EC 2.7.11.30]
  108875765: E3 ubiquitin-protein ligase SMURF2 isoform X1 [K04678; EC 2.3.2.26]
  smurf1 (108877640): LOW QUALITY PROTEIN: E3 ubiquitin-protein ligase SMURF1 [K04678; EC 2.3.2.26]
  smurf2 (108898653): LOW QUALITY PROTEIN: E3 ubiquitin-protein ligase SMURF2 [K04678; EC 2.3.2.26]
  zfyve9b (108877407): zinc finger FYVE domain-containing protein 9 isoform X1 [K04679]
  zfyve9a (108884256): zinc finger FYVE domain-containing protein 9 isoform X1 [K04679]
  zfyve16 (108897682): zinc finger FYVE domain-containing protein 16 isoform X1 [K04679]
  stam (108883271): signal transducing adapter molecule 1 [K04705]
  stam2 (108897093): signal transducing adapter molecule 2 isoform X9 [K04705]
  cbl (108886386): E3 ubiquitin-protein ligase CBL [K04707; EC 2.3.2.27]
  108893685: E3 ubiquitin-protein ligase CBL [K04707; EC 2.3.2.27]
  il2rb (108877635): interleukin 2 receptor beta [K05069]
  igf1ra (108875244): insulin-like growth factor 1a receptor isoform X1 [K05087; EC 2.7.10.1]
  igf1rb (108897720): insulin-like growth factor 1b receptor isoform X2 [K05087; EC 2.7.10.1]
  fgfr2 (108885762): fibroblast growth factor receptor 2 isoform X1 [K05093; EC 2.7.10.1]
  si:ch211-167j9.5 (108900295): tyrosine kinase receptor Cad96Ca [K05093; EC 2.7.10.1]
  fgfr3 (108889150): LOW QUALITY PROTEIN: fibroblast growth factor receptor 3 [K05094; EC 2.7.10.1]
  fgfr4 (108893819): fibroblast growth factor receptor 4 [K05095; EC 2.7.10.1]
  itchb (108882654): itchy E3 ubiquitin protein ligase b [K05632; EC 2.3.2.26]
  itcha (108902110): itchy E3 ubiquitin protein ligase a [K05632; EC 2.3.2.26]
  108898298: LOW QUALITY PROTEIN: NEDD4-like E3 ubiquitin-protein ligase WWP1 [K05633; EC 2.3.2.26]
  108873557: LOW QUALITY PROTEIN: proto-oncogene tyrosine-protein kinase Src-like [K05704; EC 2.7.10.2]
  src (108895090): proto-oncogene tyrosine-protein kinase Src isoform X1 [K05704; EC 2.7.10.2]
  git1 (108898820): LOW QUALITY PROTEIN: ARF GTPase-activating protein GIT1 [K05737]
  108885334: actin-related protein 2/3 complex subunit 5-A [K05754]
  arpc5b (108896790): actin-related protein 2/3 complex subunit 5b [K05754]
  arpc4 (108881500): actin-related protein 2/3 complex subunit 4 [K05755]
  arpc4l (108885623): actin related protein 2/3 complex, subunit 4, like [K05755]
  arpc3 (108879238): actin-related protein 2/3 complex subunit 3 [K05756]
  zgc:86896 (108897948): actin-related protein 2/3 complex subunit 1A-A [K05757]
  arpc1b (108899365): actin-related protein 2/3 complex subunit 1B [K05757]
  arpc1a (108899367): actin-related protein 2/3 complex subunit 1A [K05757]
  arpc2 (108892865): actin-related protein 2/3 complex subunit 2 [K05758]
  prkci (108884160): protein kinase C iota type [K06069; EC 2.7.11.13]
  pard6a (108884588): partitioning defective 6 homolog alpha [K06093]
  pard6b (108884878): partitioning defective 6 homolog beta [K06093]
  pard6gb (108898137): par-6 family cell polarity regulator gamma b [K06093]
  cav1 (108893991): caveolin-1 [K06278]
  108883853: transferrin receptor protein 1 [K06503]
  108883855: transferrin receptor protein 1 [K06503]
  tfr1b (108885109): transferrin receptor 1b [K06503]
  igf2r (108890448): LOW QUALITY PROTEIN: cation-independent mannose-6-phosphate receptor [K06564]
  mdm2 (108895890): E3 ubiquitin-protein ligase Mdm2 isoform X2 [K06643; EC 2.3.2.27]
  108881900: class I histocompatibility antigen, F10 alpha chain-like isoform X1 [K06751]
  108881901: H-2 class I histocompatibility antigen, Q9 alpha chain [K06751]
  108886935: major histocompatibility complex class I-related gene protein isoform X1 [K06751]
  108886937: major histocompatibility complex class I-related gene protein isoform X1 [K06751]
  108886941: major histocompatibility complex class I-related gene protein isoform X14 [K06751]
  108886990: major histocompatibility complex class I-related gene protein isoform X1 [K06751]
  108888427: class I histocompatibility antigen, F10 alpha chain [K06751]
  108888428: class I histocompatibility antigen, F10 alpha chain [K06751]
  108888429: class I histocompatibility antigen, F10 alpha chain [K06751]
  108891229: H-2 class I histocompatibility antigen, Q9 alpha chain-like [K06751]
  108891242: H-2 class I histocompatibility antigen, L-D alpha chain isoform X1 [K06751]
  108891243: class I histocompatibility antigen, F10 alpha chain [K06751]
  108892114: major histocompatibility complex class I-related gene protein isoform X2 [K06751]
  108900492: major histocompatibility complex class I-related gene protein [K06751]
  108901538: major histocompatibility complex class I-related gene protein isoform X1 [K06751]
  108901566: major histocompatibility complex class I-related gene protein-like isoform X5 [K06751]
  si:dkey-16l2.16 (108878224): ras-related protein Rab-35 [K07876]
  rab35b (108878464): ras-related protein Rab-35b isoform X1 [K07876]
  rab4a (108876901): ras-related protein Rab-4A [K07879]
  108895551: ras-related protein Rab-5A [K07887]
  108897856: LOW QUALITY PROTEIN: ras-related protein Rab-5A [K07887]
  rab5ab (108899526): RAB5A, member RAS oncogene family, b [K07887]
  rab5b (108902502): ras-related protein Rab-5B [K07888]
  108887069: ras-related protein Rab-5C [K07889]
  rab5c (108901243): ras-related protein Rab-5C [K07889]
  108901708: ras-related protein Rab-5C [K07889]
  rab22a (108873555): ras-related protein Rab-22A [K07891]
  rab31 (108884233): ras-related protein Rab-31 [K07891]
  108881496: ras-related protein rab7 [K07897; EC 3.6.5.2]
  si:dkey-13a21.4 (108885587): ras-related protein rab7 isoform X1 [K07897; EC 3.6.5.2]
  rab7a (108885638): ras-related protein Rab-7a [K07897; EC 3.6.5.2]
  108881393: ras-related protein Rab-8A [K07901]
  108884188: ras-related protein Rab-8A [K07901]
  rab10 (108888902): ras-related protein Rab-10 [K07903]
  108894177: ras-related protein Rab-11A [K07904]
  rab11al (108899426): RAB11a, member RAS oncogene family, like [K07904]
  108879053: ras-related protein Rab-11B [K07905]
  108879054: ras-related protein Rab-11B [K07905]
  108883652: ras-related protein Rab-11B isoform X1 [K07905]
  arf1 (108883362): ADP-ribosylation factor 1 [K07937]
  arf2b (108892037): ADP-ribosylation factor 2b [K07937]
  arf2a (108900874): LOW QUALITY PROTEIN: ADP-ribosylation factor 2a [K07937]
  arf3a (108876561): ADP-ribosylation factor 3a [K07938]
  arf3b (108881475): ADP-ribosylation factor 3b isoform X1 [K07938]
  108874776: ADP-ribosylation factor 4 [K07939]
  108875184: ADP-ribosylation factor 4 [K07939]
  108892404: ADP-ribosylation factor 4 [K07939]
  arf6b (108892593): ADP-ribosylation factor 6b [K07941]
  arf6a (108896929): ADP-ribosylation factor 6a [K07941]
  grk4 (108875671): G protein-coupled receptor kinase 4 isoform X1 [K08291; EC 2.7.11.16]
  grk5l (108878593): G protein-coupled receptor kinase 5 [K08291; EC 2.7.11.16]
  grk6 (108885354): G protein-coupled receptor kinase 6 [K08291; EC 2.7.11.16]
  grk5 (108895494): G protein-coupled receptor kinase 5 [K08291; EC 2.7.11.16]
  dnajc6 (108897031): putative tyrosine-protein phosphatase auxilin isoform X1 [K09526]
  capza1a (108873544): F-actin-capping protein subunit alpha-1a [K10364]
  108893974: F-actin-capping protein subunit alpha-2 [K10364]
  capzb (108886483): F-actin-capping protein subunit beta isoform X1 [K10365]
  108873065: kinesin heavy chain [K10396; EC 5.6.1.3]
  108874535: kinesin heavy chain isoform X2 [K10396; EC 5.6.1.3]
  108881562: kinesin-1 heavy chain [K10396; EC 5.6.1.3]
  108884342: kinesin-1 heavy chain [K10396; EC 5.6.1.3]
  kif5ab (108884834): kinesin heavy chain [K10396; EC 5.6.1.3]
  kif5aa (108891638): kinesin family member 5Aa [K10396; EC 5.6.1.3]
  108891780: kinesin heavy chain [K10396; EC 5.6.1.3]
  nedd4a (108877760): E3 ubiquitin-protein ligase NEDD4a isoform X1 [K10591; EC 2.3.2.26]
  sh3gl1b (108877358): SH3-domain GRB2-like 1b isoform X2 [K11247]
  sh3gl3a (108880525): endophilin-A3a isoform X1 [K11247]
  108883613: endophilin-A2 isoform X1 [K11247]
  108886836: endophilin-A1 [K11247]
  sh3gl2a (108888261): SH3 domain containing GRB2 like 2a, endophilin A1 isoform X2 [K11247]
  sh3gl3b (108893667): LOW QUALITY PROTEIN: endophilin-A3b [K11247]
  sh3glb1a (108898240): endophilin-B1a [K11248]
  108894262: LOW QUALITY PROTEIN: AP-2 complex subunit alpha-2-like [K11824]
  ap2a1 (108898482): AP-2 complex subunit alpha-2 isoform X3 [K11824]
  ap2b1 (108893602): AP-2 complex subunit beta isoform X1 [K11825]
  108883640: AP-2 complex subunit mu-A [K11826]
  ap2m1b (108902921): LOW QUALITY PROTEIN: AP-2 complex subunit mu-A [K11826]
  ap2s1 (108900814): AP-2 complex subunit sigma [K11827]
  usp8 (108887921): ubiquitin carboxyl-terminal hydrolase 8 [K11839; EC 3.4.19.12]
  108891357: STAM-binding protein-like A [K11866; EC 3.4.19.12]
  rnf41 (108884666): E3 ubiquitin-protein ligase NRDP1 [K11981; EC 2.3.2.27]
  hgs (108902686): hepatocyte growth factor-regulated tyrosine kinase substrate isoform X1 [K12182]
  tsg101a (108875415): tumor susceptibility 101a [K12183]
  vps28 (108898174): vacuolar protein sorting-associated protein 28 homolog [K12184]
  vps37c (108873409): LOW QUALITY PROTEIN: vacuolar protein sorting-associated protein 37C [K12185]
  vps37ba (108878462): VPS37B subunit of ESCRT-I a [K12185]
  vps37a (108885376): vacuolar protein sorting-associated protein 37A isoform X1 [K12185]
  108889094: vacuolar protein sorting-associated protein 37C [K12185]
  vps37d (108893443): vacuolar protein sorting-associated protein 37D isoform X1 [K12185]
  mvb12bb (108878529): multivesicular body subunit 12Bb isoform X4 [K12186]
  mvb12a (108885412): multivesicular body subunit 12A isoform X1 [K12186]
  mvb12ba (108898987): multivesicular body subunit 12Ba [K12186]
  snf8 (108892039): vacuolar-sorting protein SNF8 [K12188]
  vps25 (108886870): vacuolar protein-sorting-associated protein 25 [K12189]
  vps36 (108893331): vacuolar protein-sorting-associated protein 36 [K12190]
  chmp2a (108891992): charged multivesicular body protein 2a [K12191]
  chmp2ba (108900547): charged multivesicular body protein 2Ba [K12192]
  chmp3 (108892545): charged multivesicular body protein 3 [K12193]
  chmp4ba (108884389): charged multivesicular body protein 4b [K12194]
  108891678: charged multivesicular body protein 4b [K12194]
  108901941: charged multivesicular body protein 4c [K12194]
  chmp6b (108876855): charged multivesicular body protein 6 [K12195]
  108902669: charged multivesicular body protein 6 [K12195]
  108879104: vacuolar protein sorting-associated protein 4B [K12196]
  vps4b (108883439): vacuolar protein sorting-associated protein 4B isoform X1 [K12196]
  vps4a (108901938): vacuolar protein sorting-associated protein 4A [K12196]
  108882750: charged multivesicular body protein 1b-2 [K12197]
  108893704: charged multivesicular body protein 1b [K12197]
  chmp1a (108901940): charged multivesicular body protein 1a [K12197]
  chmp5a (108883282): charged multivesicular body protein 5 [K12198]
  chmp5b (108895008): charged multivesicular body protein 5 [K12198]
  vta1 (108882233): vacuolar protein sorting-associated protein VTA1 homolog isoform X1 [K12199]
  pdcd6ip (108897806): programmed cell death 6-interacting protein isoform X1 [K12200]
  ehd2b (108876131): EH domain-containing protein 2b isoform X2 [K12469]
  108886331: EH domain-containing protein 2 [K12469]
  sh3kbp1 (108885108): SH3 domain-containing kinase-binding protein 1 isoform X1 [K12470]
  epn2 (108881064): epsin-2 isoform X1 [K12471]
  epn3b (108885449): epsin-3 [K12471]
  epn1b (108886954): epsin-1 isoform X1 [K12471]
  epn1a (108887309): epsin-1 isoform X1 [K12471]
  epn3a (108902703): epsin-3 isoform X1 [K12471]
  eps15 (108881370): LOW QUALITY PROTEIN: epidermal growth factor receptor substrate 15 [K12472]
  108884181: epidermal growth factor receptor substrate 15-like 1 isoform X1 [K12472]
  108896746: uncharacterized protein LOC108896746 isoform X1 [K12472]
  108896957: epidermal growth factor receptor substrate 15-like 1 isoform X2 [K12472]
  ldlrb (108875926): low-density lipoprotein receptor [K12473]
  ldlra (108898678): LOW QUALITY PROTEIN: low density lipoprotein receptor a [K12473]
  si:dkey-71h2.2 (108895565): low density lipoprotein receptor adapter protein 1 isoform X5 [K12474]
  ldlrap1b (108897977): low density lipoprotein receptor adapter protein 1b isoform X1 [K12474]
  ldlrap1a (108900424): low density lipoprotein receptor adapter protein 1a [K12474]
  si:dkey-19b23.8 (108902481): low density lipoprotein receptor adapter protein 1 [K12474]
  dab2 (108883447): LOW QUALITY PROTEIN: disabled homolog 2 [K12475]
  ehd3 (108896824): EH domain-containing protein 3 [K12476]
  ehd4 (108873353): EH domain-containing protein 4 [K12477]
  108889465: EH domain-containing protein 4 [K12477]
  eea1 (108875383): LOW QUALITY PROTEIN: early endosome antigen 1 [K12478]
  vps45 (108889938): vacuolar protein sorting-associated protein 45 [K12479]
  rabep1 (108893794): LOW QUALITY PROTEIN: rab GTPase-binding effector protein 1 [K12480]
  108898090: rabenosyn-5 isoform X1 [K12481]
  rufy2 (108876919): RUN and FYVE domain-containing protein 2 isoform X1 [K12482]
  rufy1 (108882843): RUN and FYVE domain-containing protein 1 [K12482]
  ehd1a (108872600): EH domain-containing protein 1a [K12483]
  rab11fip5a (108876618): rab11 family-interacting protein 5 isoform X1 [K12484]
  108886263: rab11 family-interacting protein 2 [K12484]
  rab11fip5b (108895350): rab11 family-interacting protein 1 [K12484]
  rab11fip4b (108875906): rab11 family-interacting protein 4B isoform X1 [K12485]
  rab11fip3 (108886819): rab11 family-interacting protein 3 [K12485]
  108894784: rab11 family-interacting protein 4A isoform X1 [K12485]
  108898549: LOW QUALITY PROTEIN: rab11 family-interacting protein 4A-like [K12485]
  108875702: LOW QUALITY PROTEIN: stromal membrane-associated protein 1-like [K12486]
  smap2 (108877221): stromal membrane-associated protein 2 isoform X1 [K12486]
  smap1 (108895747): stromal membrane-associated protein 1 isoform X2 [K12486]
  git2a (108878329): ARF GTPase-activating protein GIT2a isoform X1 [K12487]
  git2b (108879845): ARF GTPase-activating protein GIT2b isoform X1 [K12487]
  asap3 (108874948): arf-GAP with SH3 domain, ANK repeat and PH domain-containing protein 3 [K12488]
  asap1a (108884939): arf-GAP with SH3 domain, ANK repeat and PH domain-containing protein 1a [K12488]
  108885580: arf-GAP with SH3 domain, ANK repeat and PH domain-containing protein 2 [K12488]
  asap2a (108888138): LOW QUALITY PROTEIN: arf-GAP with SH3 domain, ANK repeat and PH domain-containing protein 2a [K12488]
  108889039: LOW QUALITY PROTEIN: arf-GAP with SH3 domain, ANK repeat and PH domain-containing protein 2-like [K12488]
  asap2b (108891567): LOW QUALITY PROTEIN: arf-GAP with SH3 domain, ANK repeat and PH domain-containing protein 2b [K12488]
  asap1b (108895028): arf-GAP with SH3 domain, ANK repeat and PH domain-containing protein 1 isoform X1 [K12488]
  acap1 (108879988): arf-GAP with coiled-coil, ANK repeat and PH domain-containing protein 1 [K12489]
  108881244: arf-GAP with coiled-coil, ANK repeat and PH domain-containing protein 2 isoform X1 [K12489]
  108884055: arf-GAP with coiled-coil, ANK repeat and PH domain-containing protein 3 [K12489]
  108890208: arf-GAP with coiled-coil, ANK repeat and PH domain-containing protein 3 isoform X1 [K12489]
  108892929: arf-GAP with coiled-coil, ANK repeat and PH domain-containing protein 3 [K12489]
  108892974: LOW QUALITY PROTEIN: arf-GAP with coiled-coil, ANK repeat and PH domain-containing protein 3-like [K12489]
  108891792: LOW QUALITY PROTEIN: arf-GAP with Rho-GAP domain, ANK repeat and PH domain-containing protein 3-like [K12490]
  agap1 (108873194): LOW QUALITY PROTEIN: arf-GAP with GTPase, ANK repeat and PH domain-containing protein 1 [K12491]
  agap3 (108883369): arf-GAP with GTPase, ANK repeat and PH domain-containing protein 3 isoform X1 [K12491]
  arfgap1 (108898927): ADP-ribosylation factor GTPase-activating protein 1 isoform X1 [K12492]
  arfgap3 (108890224): ADP-ribosylation factor GTPase-activating protein 3 [K12493]
  arfgap2 (108894188): ADP-ribosylation factor GTPase-activating protein 2 isoform X1 [K12493]
  psda (108873852): PH and SEC7 domain-containing protein 1 isoform X1 [K12494]
  108874443: PH and SEC7 domain-containing protein 3 [K12494]
  psd2 (108878710): PH and SEC7 domain-containing protein 2 isoform X1 [K12494]
  108892041: uncharacterized protein LOC108892041 [K12494]
  108872413: LOW QUALITY PROTEIN: IQ motif and SEC7 domain-containing protein 1-like [K12495]
  iqsec3b (108875133): IQ motif and SEC7 domain-containing protein 3 isoform X1 [K12495]
  108879655: LOW QUALITY PROTEIN: IQ motif and SEC7 domain-containing protein 3-like [K12495]
  iqsec1b (108880346): IQ motif and SEC7 domain-containing protein 1 isoform X1 [K12495]
  iqsec2b (108882179): LOW QUALITY PROTEIN: IQ motif and SEC7 domain-containing protein 1 [K12495]
  108883149: LOW QUALITY PROTEIN: IQ motif and SEC7 domain-containing protein 2-like [K12495]
  iqsec1a (108900162): IQ motif and Sec7 domain ArfGEF 1a isoform X1 [K12495]
  bin1b (108873132): LOW QUALITY PROTEIN: myc box-dependent-interacting protein 1b [K12562]
  bin1a (108880467): myc box-dependent-interacting protein 1 isoform X1 [K12562]
  amph (108884950): amphiphysin isoform X1 [K12562]
  cav4b (108882686): caveolin-2 [K12958]
  cav4a (108889884): caveolin-2 [K12958]
  cav2 (108893998): caveolin-2 [K12958]
  cav3 (108886448): caveolin-3 [K12959]
  nedd4l (108874044): LOW QUALITY PROTEIN: E3 ubiquitin-protein ligase NEDD4-like [K13305; EC 2.3.2.26]
  folr (108886608): folate receptor [K13649]
  rtbdn (108898705): LOW QUALITY PROTEIN: retbindin [K13649]
  108878494: phosphatidylinositol 4-phosphate 5-kinase-like protein 1 [K13712; EC 2.7.1.68]
  108880342: phosphatidylinositol 4-phosphate 5-kinase-like protein 1 [K13712; EC 2.7.1.68]
  pip5kl1 (108898982): phosphatidylinositol 4-phosphate 5-kinase-like protein 1 [K13712; EC 2.7.1.68]
  chmp7 (108878353): charged multivesicular body protein 7 [K15053]
  108873292: LOW QUALITY PROTEIN: actin-related protein 2-A [K17260]
  actr2a (108882300): actin-related protein 2-A [K17260]
  zgc:101810 (108883757): actin-related protein 2 [K17260]
  agap2 (108883001): LOW QUALITY PROTEIN: arf-GAP with GTPase, ANK repeat and PH domain-containing protein 2 [K17848]
  108898966: arf-GAP with GTPase, ANK repeat and PH domain-containing protein 1 [K17848]
  snx2 (108874964): sorting nexin-2 [K17917]
  snx1a (108883023): LOW QUALITY PROTEIN: sorting nexin-1a [K17917]
  108887843: sorting nexin-1 isoform X1 [K17917]
  snx3 (108880905): sorting nexin-3 [K17918]
  snx12 (108893213): sorting nexin-12 [K17918]
  snx4 (108880440): sorting nexin-4 [K17919]
  108897509: sorting nexin-4 [K17919]
  snx5 (108877103): sorting nexin-5 [K17920]
  snx6 (108882350): sorting nexin-6 isoform X1 [K17920]
  si:dkey-28n18.9 (108885985): sorting nexin-6 [K17920]
  108873613: arf-GAP with Rho-GAP domain, ANK repeat and PH domain-containing protein 1 [K18439]
  108886603: arf-GAP with Rho-GAP domain, ANK repeat and PH domain-containing protein 1 isoform X3 [K18439]
  arap2 (108897053): LOW QUALITY PROTEIN: arf-GAP with Rho-GAP domain, ANK repeat and PH domain-containing protein 2 [K18440]
  cyth1b (108876142): cytohesin-1 isoform X1 [K18441]
  108879512: cytohesin-3 isoform X1 [K18441]
  108880771: cytohesin-3 [K18441]
  cyth2 (108885890): cytohesin-2 isoform X1 [K18441]
  cyth4a (108888629): cytohesin-2 [K18441]
  cyth4b (108889052): cytohesin 4b [K18441]
  cyth1a (108902661): cytohesin-1a isoform X1 [K18441]
  arfgef1 (108881798): brefeldin A-inhibited guanine nucleotide-exchange protein 1 isoform X1 [K18442]
  arfgef2 (108884871): brefeldin A-inhibited guanine nucleotide-exchange protein 2 isoform X1 [K18442]
  gbf1 (108895757): LOW QUALITY PROTEIN: Golgi-specific brefeldin A-resistance guanine nucleotide exchange factor 1 [K18443]
  wash1 (108875117): LOW QUALITY PROTEIN: WASH complex subunit 1 [K18461]
  washc2c (108884320): LOW QUALITY PROTEIN: WASH complex subunit 2 [K18462]
  washc3 (108890223): WASH complex subunit 3 [K18463]
  washc5 (108888659): WASH complex subunit 5 [K18464]
  washc4 (108875296): LOW QUALITY PROTEIN: WASH complex subunit 4 [K18465]
  vps26a (108876890): vacuolar protein sorting-associated protein 26A [K18466]
  108877981: vacuolar protein sorting-associated protein 26B-like [K18466]
  108892201: vacuolar protein sorting-associated protein 26B-like [K18466]
  vps26bl (108893849): vacuolar protein sorting-associated protein 26B-like [K18466]
  vps29 (108902182): vacuolar protein sorting-associated protein 29 [K18467]
  vps35 (108880514): vacuolar protein sorting-associated protein 35 [K18468]
  108873094: actin-related protein 3 [K18584]
  actr3b (108890124): actin-related protein 3B [K18584]
  actr3 (108901285): actin-related protein 3 [K18584]
  prkcz (108900525): protein kinase C zeta type isoform X1 [K18952; EC 2.7.11.13]
  108876027: spartin [K19366]
  sparta (108893868): spartin [K19366]
  spg21 (108877770): maspardin [K19367]
  zfyve27 (108875679): protrudin [K19368]
  108874174: WAS/WASL-interacting protein family member 2 [K19475]
  wipf3 (108877121): WAS/WASL-interacting protein family member 3 [K19475]
  wipf2a (108883844): WAS/WASL-interacting protein family member 2 [K19475]
  wipf2b (108891032): WAS/WASL-interacting protein family member 2b isoform X1 [K19475]
  wipf1b (108895172): WAS/WASL-interacting protein family member 1 [K19475]
  ist1 (108889697): vacuolar protein sorting-associated protein IST1 [K19476]
  108874986: endophilin-B1 [K21269]
  108877809: endophilin-B2 isoform X1 [K21269]
  108878427: endophilin-B2 isoform X1 [K21269]
  cblb (108900056): LOW QUALITY PROTEIN: E3 ubiquitin-protein ligase CBL-B-B [K22517; EC 2.3.2.27]
  cblc (108880712): E3 ubiquitin-protein ligase CBL-C isoform X1 [K22518; EC 2.3.2.27]
  108885422: LOW QUALITY PROTEIN: dynamin-2-like [K23484; EC 3.6.5.5]
  108902656: LOW QUALITY PROTEIN: dynamin-2-like [K23484; EC 3.6.5.5]
  smad3b (108886506): mothers against decapentaplegic homolog 3b [K23605]
  smad3a (108887878): mothers against decapentaplegic homolog 3 [K23605]
  si:dkey-197j19.6 (108881499): actin nucleation-promoting factor WASL isoform X1 [K23612]
  108889854: actin nucleation-promoting factor WASL-like isoform X1 [K23612]
  waslb (108890541): WASP like actin nucleation promoting factor b isoform X1 [K23612]
  wasla (108903022): LOW QUALITY PROTEIN: WASP like actin nucleation promoting factor a [K23612]
  chmp4c (108896291): charged multivesicular body protein 4c [K24782]

This pathway is Endocytosis - Lates calcarifer (barramundi perch).
KEGG pathway lcf04144
Class: Cellular Processes > Transport and catabolism
